One subsystem of EMBL GEMs Caedibacter varicaedens, a genome-scale metabolic model of Caedibacter varicaedens: 28 reactions and 8 genes.
The model file names no subsystems; reactions are grouped by the subsystem or pathway that their identifiers have in BiGG, VMH, KEGG or MetaCyc, so a group may be only a fragment of its pathway.

1. Acetaldehyde reversible transport
   Acetaldehyde [extracellular space] <=> Acetaldehyde [cytosol]
   Genes: none (spontaneous)

2. N-acetylneuraminate proton symport
   N-Acetylneuraminate [extracellular space] + H+ [extracellular space] => N-Acetylneuraminate [cytosol] + H+ [cytosol]
   Genes: WP_062138868.1 or WP_062139277.1

3. 2 oxoglutarate reversible transport via symport
   2-Oxoglutarate [extracellular space] + H+ [extracellular space] <=> 2-Oxoglutarate [cytosol] + H+ [cytosol]
   Genes: WP_062140194.1

4. Benzoate transport (diffusion)
   Benzoate [extracellular space] <=> Benzoate [cytosol]
   Genes: none (spontaneous)

5. CO2 transporter via diffusion
   CO2 [extracellular space] <=> CO2 [cytosol]
   Genes: none (spontaneous)

6. Deoxyadenosine transport in via proton symport
   Deoxyadenosine [extracellular space] + H+ [extracellular space] => Deoxyadenosine [cytosol] + H+ [cytosol]
   Genes: WP_062139373.1

7. Deoxycytidine transport in via proton symport
   Deoxycytidine [extracellular space] + H+ [extracellular space] => Deoxycytidine [cytosol] + H+ [cytosol]
   Genes: WP_062139373.1

8. Deoxyuridine transport in via proton symport
   Deoxyuridine [extracellular space] + H+ [extracellular space] => Deoxyuridine [cytosol] + H+ [cytosol]
   Genes: WP_062139373.1

9. Ethanol reversible transport
   Ethanol [extracellular space] <=> Ethanol [cytosol]

10. Glycolate transport via proton symport, reversible
   Glycolate [extracellular space] + H+ [extracellular space] <=> Glycolate [cytosol] + H+ [cytosol]

11. Guanosine transport in via proton symport
   Guanosine [extracellular space] + H+ [extracellular space] => Guanosine [cytosol] + H+ [cytosol]

12. H2O transport via diffusion
   H2O [extracellular space] <=> H2O [cytosol]
   Genes: none (spontaneous)

13. H2St
   Hydrogen sulfide [extracellular space] <=> Hydrogen sulfide [cytosol]
   Genes: none (spontaneous)

14. Potassium reversible transport  via proton symport
   H+ [extracellular space] + Potassium [extracellular space] => H+ [cytosol] + Potassium [cytosol]
   Genes: WP_062140968.1

15. LYStiDF
   L-Lysine [extracellular space] <=> L-Lysine [cytosol]

16. Methanol diffusion
   Methanol [extracellular space] <=> Methanol [cytosol]

17. L methionine reversible transport via proton symport
   H+ [extracellular space] + L-Methionine [extracellular space] <=> H+ [cytosol] + L-Methionine [cytosol]

18. Sodium proton antiporter  HNA is 11
   Sodium [cytosol] + H+ [extracellular space] => H+ [cytosol] + Sodium [extracellular space]
   Genes: WP_062139144.1

19. Ammonia reversible transport
   Ammonium [extracellular space] <=> Ammonium [cytosol]
   Genes: none (spontaneous)

20. NMN permease
   NMN [extracellular space] => NMN [cytosol]

21. O2 transport  diffusion
   O2 [extracellular space] <=> O2 [cytosol]
   Genes: none (spontaneous)

22. L proline reversible transport via proton symport
   H+ [extracellular space] + L-Proline [extracellular space] <=> H+ [cytosol] + L-Proline [cytosol]
   Genes: WP_062139539.1

23. Putrescine/ornithine antiporter
   Ornithine [cytosol] + Putrescine [extracellular space] <=> Putrescine [cytosol] + Ornithine [extracellular space]

24. Succinate transport via proton symport
   H+ [extracellular space] + Succinate [extracellular space] <=> H+ [cytosol] + Succinate [cytosol]
   Genes: WP_062139848.1

25. Thiamine transport in via proton symport
   H+ [extracellular space] + Thiamin [extracellular space] => H+ [cytosol] + Thiamin [cytosol]

26. L-threonine  via sodium symport
   Sodium [extracellular space] + L-Threonine [extracellular space] => Sodium [cytosol] + L-Threonine [cytosol]

27. Uridine transport in via proton symport
   H+ [extracellular space] + Uridine [extracellular space] => H+ [cytosol] + Uridine [cytosol]
   Genes: WP_062139373.1

28. Xanthosine transport in via proton symport
   H+ [extracellular space] + Xanthosine [extracellular space] <=> H+ [cytosol] + Xanthosine [cytosol]

Subsystem: Transport, extracellular